Lipoprotein biosynthesis (diacylglyceryl transfer) in Sphingobium cloacae

Class: Protein modification. Proteins placed by automatic annotation (unreviewed entries).

Member: phosphatidylglycerol--prolipoprotein diacylglyceryl transferase (EC 2.5.1.145). Genes: lgt (SCLO_1030040, A0A1E1F6A2)
  L-cysteinyl-[prolipoprotein] + a 1,2-diacyl-sn-glycero-3-phospho-(1'-sn-glycerol) = an S-1,2-diacyl-sn-glyceryl-L-cysteinyl-[prolipoprotein] + sn-glycerol 1-phosphate + H(+) [RHEA:56712]
